MapMan bin: Coenzyme metabolism > tetrapyrrole biosynthesis > protoporphyrin IX formation
Species: Glycine max
Database: MapMan bin assignment (MapMan store resource 533)
Identifier: 7.12.4
Parent bin: Coenzyme metabolism > tetrapyrrole biosynthesis
Child terms with annotated genes: Coenzyme metabolism > tetrapyrrole biosynthesis > protoporphyrin IX formation > uroporphyrinogen III decarboxylase (4); Coenzyme metabolism > tetrapyrrole biosynthesis > protoporphyrin IX formation > coproporphyrinogen III oxidase activities (3); Coenzyme metabolism > tetrapyrrole biosynthesis > protoporphyrin IX formation > protoporphyrinogen IX oxidase (1)

Coenzyme metabolism > tetrapyrrole biosynthesis > protoporphyrin IX formation > uroporphyrinogen III decarboxylase (4):
- LOC100803496 (uroporphyrinogen decarboxylase 1, chloroplastic)
- LOC100800753 (uroporphyrinogen decarboxylase, chloroplastic-like)
- LOC100807032 (uroporphyrinogen decarboxylase 1, chloroplastic)
- LOC100817154 (uroporphyrinogen decarboxylase)

Coenzyme metabolism > tetrapyrrole biosynthesis > protoporphyrin IX formation > coproporphyrinogen III oxidase activities (3):
CPX, glyma.06g173100, LOC100779022

Coenzyme metabolism > tetrapyrrole biosynthesis > protoporphyrin IX formation > protoporphyrinogen IX oxidase (1):
- LOC100810190 (protoporphyrinogen oxidase 1, chloroplastic)
